A KEGG organism pathway
Organism: Xanthomonas tesorieronis (Prokaryotes > Bacteria > other Gammaproteobacteria > Xanthomonas)
Projected from a reference pathway through KEGG orthologs, so not all of it need apply to this organism.
Only part of this genome's gene assignments is listed here.

[Reaction sequence 1 (genes listed for only part of it)]
Step 1: Chorismate <=> 4-Hydroxybenzoate. Reaction R01302.
Step 2: 4-Hydroxybenzoate + all-trans-Polyprenyl diphosphate => 4-Hydroxy-3-polyprenylbenzoate. all-trans-Polyprenyl diphosphate + 4-Hydroxybenzoate <=> 4-Hydroxy-3-polyprenylbenzoate + Diphosphate (R05000, EC 2.5.1.39). Catalysed by 4-hydroxybenzoate polyprenyltransferase: ubiA (AB3X08_02295).
Step 3: 4-Hydroxy-3-polyprenylbenzoate => 2-Polyprenylphenol. Reaction R04985.
Step 4: 2-Polyprenylphenol => 2-Polyprenyl-6-hydroxyphenol. Reaction R08768.
Step 5: 2-Polyprenyl-6-hydroxyphenol => 2-Polyprenyl-6-methoxyphenol. 2-Polyprenyl-6-hydroxyphenol + S-Adenosyl-L-methionine <=> 2-Polyprenyl-6-methoxyphenol + S-Adenosyl-L-homocysteine (R08769, EC 2.1.1.222). Catalysed by 2-polyprenyl-6-hydroxyphenyl methylase / 3-demethylubiquinone-9 3-methyltransferase: ubiG (AB3X08_13580).
Step 6: 2-Polyprenyl-6-methoxyphenol => 2-Methoxy-6-all-trans-polyprenyl-1,4-benzoquinol. 2-Polyprenyl-6-methoxyphenol + Oxygen <=> 2-Methoxy-6-all-trans-polyprenyl-1,4-benzoquinol + H2O (R12658, EC 1.14.13.-). Catalysed by 2-octaprenyl-6-methoxyphenol hydroxylase: ubiH (AB3X08_17625).
Step 7: 2-Methoxy-6-all-trans-polyprenyl-1,4-benzoquinol => 5-Methoxy-2-methyl-3-(all-trans-polyprenyl)benzene-1,4-diol. S-Adenosyl-L-methionine + 2-Methoxy-6-all-trans-polyprenyl-1,4-benzoquinol <=> S-Adenosyl-L-homocysteine + 5-Methoxy-2-methyl-3-(all-trans-polyprenyl)benzene-1,4-diol (R09737, EC 2.1.1.201). Catalysed by demethylmenaquinone methyltransferase / 2-methoxy-6-polyprenyl-1,4-benzoquinol methylase: ubiE (AB3X08_03690).
Step 8: 5-Methoxy-2-methyl-3-(all-trans-polyprenyl)benzene-1,4-diol => 3-Demethylubiquinol. 5-Methoxy-2-methyl-3-(all-trans-polyprenyl)benzene-1,4-diol + Reduced acceptor + Oxygen <=> 3-Demethylubiquinol + Acceptor + H2O (R12067, EC 1.14.99.60). Catalysed by 3-demethoxyubiquinol 3-hydroxylase: AB3X08_17620.
Step 9: 3-Demethylubiquinol => Ubiquinol. S-Adenosyl-L-methionine + 3-Demethylubiquinol <=> S-Adenosyl-L-homocysteine + Ubiquinol (R12657, EC 2.1.1.64). Catalysed by 2-polyprenyl-6-hydroxyphenyl methylase / 3-demethylubiquinone-9 3-methyltransferase: ubiG.

[Further reactions]
* Demethylmenaquinol => Menaquinol. Demethylmenaquinol + S-Adenosyl-L-methionine <=> Menaquinol + S-Adenosyl-L-homocysteine (R09736, EC 2.1.1.163). Catalysed by demethylmenaquinone methyltransferase / 2-methoxy-6-polyprenyl-1,4-benzoquinol methylase: ubiE.
* Links 2-Polyprenyl-3-methyl-6-methoxy-1,4-benzoquinone and 2-Polyprenyl-3-methyl-5-hydroxy-6-methoxy-1,4-benzoquinone. 2-Polyprenyl-3-methyl-6-methoxy-1,4-benzoquinone + Reduced acceptor + Oxygen <=> 2-Polyprenyl-3-methyl-5-hydroxy-6-methoxy-1,4-benzoquinone + Acceptor + H2O (R08775, EC 1.14.13.-). Catalysed by 3-demethoxyubiquinol 3-hydroxylase: AB3X08_17620.
* 2-Polyprenyl-6-methoxyphenol + Oxygen <=> 2-Polyprenyl-6-methoxy-1,4-benzoquinone + H2O (R08773, EC 1.14.13.-). Catalysed by 2-octaprenyl-6-methoxyphenol hydroxylase: ubiH.
* 2-Polyprenyl-6-methoxy-1,4-benzoquinone + S-Adenosyl-L-methionine <=> 2-Polyprenyl-3-methyl-6-methoxy-1,4-benzoquinone + S-Adenosyl-L-homocysteine (R08774). Catalysed by demethylmenaquinone methyltransferase / 2-methoxy-6-polyprenyl-1,4-benzoquinol methylase: ubiE.

This pathway is Ubiquinone and other terpenoid-quinone biosynthesis - Xanthomonas tesorieronis.
KEGG pathway xts00130
Class: Metabolism > Metabolism of cofactors and vitamins
